Gut microbiome atlas model msp_1869: Phenylalanine, tyrosine and tryptophan biosynthesis
Organism: unclassified Holdemanella (metagenomic species pangenome msp_1869)
11 reactions.
The model file names no subsystems; reactions are grouped by the subsystem or pathway that their identifiers have in BiGG, VMH, KEGG or MetaCyc, so a group may be only a fragment of its pathway.

reaction | equation | compartment | EC | gene rule | PMID
rxn00490: L-Arogenate hydro-lyase (decarboxylating) | H+ + Pretyrosine => H2O + CO2 + L-Phenylalanine | cytosol | 4.2.1.51, 4.2.1.91 | - | -
rxn01270: L-Aspartate:2-oxoglutarate aminotransferase | Oxaloacetate + Pretyrosine <=> L-Aspartate + Prephenate | cytosol | 2.6.1.57, 2.6.1.78 | - | -
rxn01000: Prephenate hydro-lyase (decarboxylating) | H+ + Prephenate => H2O + CO2 + Phenylpyruvate | cytosol | 4.2.1.51, 4.2.1.91 | - | -
rxn01332: Phosphoenolpyruvate:D-erythrose-4-phosphate | H2O + Phosphoenolpyruvate + D-Erythrose4-phosphate => Phosphate + H+ + DAHP | cytosol | 2.5.1.54, 4.1.2.15 | - | -
rxn02212: 2-Dehydro-3-deoxy-D-arabino-heptonate 7-phosphate phosphate-lyase | DAHP => Phosphate + H+ + 5-Dehydroquinate | cytosol | 4.2.3.4, 4.6.1.3 | - | -
rxn02213: 3-Dehydroquinate hydro-lyase | 5-Dehydroquinate => H2O + 3-Dehydroshikimate | cytosol | 4.2.1.10 | - | -
rxn01740: Shikimate:NADP+ 5-oxidoreductase | NADP + Shikimate <=> NADPH + H+ + 3-Dehydroshikimate | cytosol | 1.1.1.25, 1.1.1.282 | - | -
rxn01739: ATP:shikimate 3-phosphotransferase | ATP + Shikimate => ADP + 3-phosphoshikimate | cytosol | 2.7.1.71 | - | -
rxn02476: Phosphoenolpyruvate:3-phosphoshikimate | Phosphoenolpyruvate + 3-phosphoshikimate <=> Phosphate + H+ + 5-O--1-Carboxyvinyl-3-phosphoshikimate | cytosol | 2.5.1.19 | - | -
rxn01255: 5-O-(1-Carboxyvinyl)-3-phosphoshikimate phosphate-lyase | 5-O--1-Carboxyvinyl-3-phosphoshikimate => Phosphate + H+ + Chorismate | cytosol | 4.2.3.5 | - | -
rxn01256: Chorismate pyruvatemutase | Chorismate => Prephenate | cytosol | 5.4.99.5 | - | -